UDP-L-arabinose biosynthesis in Volvox carteri

Organism: Volvox carteri. PlantSEED functional roles with their genes and reactions; genes were assigned by protein similarity to curated Arabidopsis enzymes.

UDP-arabinose 4-epimerase (EC 5.1.3.5)
  genes: Vocar20004294m
  UDP-L-arabinose <=> UDP-xylose
UDP-sugar pyrophosphorylase (EC 2.7.7.64)
  genes: Vocar20010534m, Vocar20005448m
  UTP + H+ + beta-L-Arabinose 1-phosphate <=> PPi + UDP-L-ARABINOSE
  PPi + UDPgalacturonate <=> UTP + H+ + D-Galacturonate 1-phosphate
  UTP + H+ + 1-Phospho-alpha-D-glucuronate <=> PPi + UDPglucuronate

Class: Carbohydrates

MetaCyc pathways covered: UDP-β-L-arabinose biosynthesis I (from UDP-α-D-xylose); UDP-β-L-arabinose biosynthesis II (from β-L-arabinose)